# RNA biosynthesis > DNA-dependent RNA polymerase (Pol) complexes > Pol I catalytic components > subunit 2

Organism: Brachypodium distachyon
Source: MapMan bin assignment (PLAZA 5.0)

Genes assigned to this bin (1):
- LOC100834726 (DNA-directed RNA polymerase I subunit 2)

Identifier: 15.1.1.2
Parent bin: RNA biosynthesis > DNA-dependent RNA polymerase (Pol) complexes > Pol I catalytic components
